Organism: Glaciimonas PAMC28666, genome GCF_016917355.1 (Betaproteobacteria); 2 of 6 orthologous groups of one pathway present.

- ChiX, Type X secretion system peptidoglycan hydrolase component ChiX (COG6078): JQN73_RS07235 (WP_205322421.1, 259 aa)
- ChiY, Type X secretion system inner membrane spanin ChiY, DUF2570 family (COG6079): JQN73_RS11585 (WP_205318951.1, 140 aa), JQN73_RS19825 (WP_205320646.1, 140 aa)
Not found in this genome: ChiW (COG6077), ChiZ (COG6080), LydA (COG6081), ZliS (COG3926)

Pathway or system: Type X secretion system.
